Organism: Tichowtungia aerotolerans S-5007, genome GCF_009905215.1 (Other_Bacteria); 6 of 8 orthologous groups of one pathway present.

- CysN, Sulfate adenylyltransferase large subunit (COG2895; EC 2.7.7.4): GT409_RS12215 (WP_160629354.1, 658 aa)
- CysC, Adenylylsulfate kinase (COG0529; EC 2.7.1.25): GT409_RS12215 (WP_160629354.1, 658 aa)
- CysH, Phosphoadenylyl sulfate (PAPS) reductase (COG0175; EC 1.8.4.8): GT409_RS07120 (WP_160628362.1, 238 aa), GT409_RS12210 (WP_160629353.1, 300 aa)
- CysI, Sulfite reductase beta subunit (hemoprotein) (COG0155; EC 1.8.1.2): GT409_RS07110 (WP_160628358.1, 527 aa)
- CysE, Serine acetyltransferase (COG1045; EC 2.3.1.30): GT409_RS10840 (WP_160629107.1, 314 aa), GT409_RS12320 (WP_160629369.1, 150 aa)
- CysK, Cysteine synthase (COG0031; EC 2.5.1.47): GT409_RS00410 (WP_160626005.1, 308 aa)
Not found in this genome: MET3 (COG2046), CysJ (COG0369)

Pathway or system: Cysteine biosynthesis.
